CMP-3-deoxy-D-manno-octulosonate biosynthesis in Lampropedia hyalina DSM 16112

Class: Nucleotide-sugar biosynthesis. Proteins placed by automatic annotation (unreviewed entries).

Sub-pathway: CMP-3-deoxy-D-manno-octulosonate from 3-deoxy-D-manno-octulosonate and CTP
Step 1 of 1: 3-deoxy-manno-octulosonate cytidylyltransferase (EC 2.7.7.38). Genes: kdsB (SAMN02745117_00791, A0A1M4W2K4)
  3-deoxy-alpha-D-manno-oct-2-ulosonate + CTP = CMP-3-deoxy-beta-D-manno-octulosonate + diphosphate [RHEA:23448]
